MapMan bin: RNA biosynthesis > RNA polymerase II-dependent transcription > transcription initiation > TFIIh basal transcription factor complex > core module > component RAD3/XPD
Species: Saccharum spontaneum
Database: MapMan bin assignment (PLAZA 5.0)
Identifier: 15.3.3.5.1.1
Parent bin: RNA biosynthesis > RNA polymerase II-dependent transcription > transcription initiation > TFIIh basal transcription factor complex > core module

Genes assigned to this bin (4):
Sspon.07G0013350-3C Sspon.07G0013350-2B Sspon.07G0013350-4D Sspon.07G0013350-1A
